Glutathione metabolism in Streptococcus symci
Subsystem of 2588991.3 (emmamglass/ProbioticsAndWomensHealth), a genome-scale metabolic model of Streptococcus symci. It holds 6 reactions and 9 genes.
The model file names no subsystems; reactions are grouped by the subsystem or pathway that their identifiers have in BiGG, VMH, KEGG or MetaCyc, so a group may be only a fragment of its pathway.
Identifiers like spn:SP_0918 are KEGG genes, often of other species, which seem to stand in for this genome's matching genes.

reaction | equation | compartment | EC | gene rule | PMID
rxn12049_c: S-adenosylmethioninamine:cadaverine 3-aminopropyltransferase | Cadaverine + S-Adenosylmethioninamine ⇌ Aminopropylcadaverine + H+ + 5-Methylthioadenosine | cytosol | 2.5.1.16 | spn:SP_0918 or dat:HRM2_06250 | -
rxn31689_c: Cytosol Aminopeptidase | R-S-Cysteinylglycine + H2O ⇌ R-S-Alanine + Glycine | cytosol | 3.4.11.1, 3.4.11.2, 3.4.11.23 | spd:SPD_0700 | -
rxn32991_c: L-cysteinylglycine dipeptidase | Cys-Gly + H2O ⇌ Glycine + L-Cysteine | cytosol | 3.4.11.1, 3.4.11.2, 3.4.11.23 | spd:SPD_0700 | -
rxn27893_c: Gamma-Glutamylcysteine Synthetase | ATP + L-Glutamate + L-Cysteine → gamma-Glutamylcysteine + ADP + Phosphate + H+ | cytosol | 6.3.2.2 | sgy:Sgly_0924 | -
rxn32133_c: Glutathione Reductase (Nadph) | Oxidized glutathione + NADPH + H+ ⇌ NADP + 2 GSH | cytosol | 1.6.4.2, 1.8.1.7 | std:SPPN_04015 or llm:llmg_2331 | -
rxn33349_c: GLUTATHIONE PEROXIDASE 6 | H2O2 + 2 GSH → 2 H2O + Oxidized glutathione | cytosol | 1.11.1.9 | sgw:D7D53_07315 or fla:SY85_17550 or hnv:DDQ68_09285 | -